# Vesicle trafficking > Golgi-ER retrograde trafficking > vesicle tethering > COG tethering complex > component COG1

Organism: Marchantia polymorpha
Source: MapMan bin assignment (PLAZA 5.0)

Genes assigned to this bin (1):
- Mapoly0006s0304

Identifier: 22.2.3.1.1
Parent bin: Vesicle trafficking > Golgi-ER retrograde trafficking > vesicle tethering > COG tethering complex
